L-tryptophan biosynthesis in Pseudomonas brassicacearum

Class: Amino-acid biosynthesis. Proteins placed by automatic annotation (unreviewed entries).

Sub-pathway: L-tryptophan from chorismate
Step 1 of 5: anthranilate synthase (EC 4.1.3.27). Genes: trpE (BK659_05310, A0A423HBF5), trpE (BK660_09145, A0A423I9V2)
  chorismate + L-glutamine = anthranilate + pyruvate + L-glutamate + H(+) [RHEA:21732]
Step 2 of 5: anthranilate phosphoribosyltransferase (EC 2.4.2.18). Genes: trpD (BK659_05325, A0A423HB95), trpD (BK660_09160, A0A423I9M9)
  N-(5-phospho-beta-D-ribosyl)anthranilate + diphosphate = 5-phospho-alpha-D-ribose 1-diphosphate + anthranilate [RHEA:11768]
Step 3 of 5: phosphoribosylanthranilate isomerase (EC 5.3.1.24). Genes: trpF (BK659_13975, A0A423H5P0), trpF (BK660_17305, A0A423I5S6)
  N-(5-phospho-beta-D-ribosyl)anthranilate = 1-(2-carboxyphenylamino)-1-deoxy-D-ribulose 5-phosphate [RHEA:21540]
Step 4 of 5: indole-3-glycerol-phosphate synthase (EC 4.1.1.48). Genes: trpC (BK659_05330, A0A423HB68), trpC (BK660_09165, A0A423I9Y9)
  1-(2-carboxyphenylamino)-1-deoxy-D-ribulose 5-phosphate + H(+) = (1S,2R)-1-C-(indol-3-yl)glycerol 3-phosphate + CO2 + H2O [RHEA:23476]
Step 5 of 5: tryptophan synthase (EC 4.2.1.20). Genes: trpA (BK659_21215, A0A423H1K6), trpB (BK659_21210, A0A423H1Q6), trpB (BK660_10480, A0A423I9C5), trpA (BK660_10485, A0A423I9D4)
  (1S,2R)-1-C-(indol-3-yl)glycerol 3-phosphate + L-serine = D-glyceraldehyde 3-phosphate + L-tryptophan + H2O [RHEA:10532]
